Pathway: Alanine, aspartate and glutamate metabolism - Mucilaginibacter sp. cycad4
KEGG pathway muy00250
Organism: Mucilaginibacter sp. cycad4 (Prokaryotes > Bacteria > Bacteroidota > Mucilaginibacter)
Derived from the reference map by orthology, which does not show that the pathway is active here.
Class: Metabolism > Amino acid metabolism

## Reactions
- L-Glutamate <=> Ammonia + 2-Oxoglutarate. L-Glutamate + NAD+ + H2O <=> 2-Oxoglutarate + Ammonia + NADH + H+ (R00243, EC 1.4.1.3). Catalysed by glutamate dehydrogenase (NAD(P)+): SNE26_13405.
- L-Glutamate <=> Ammonia + 2-Oxoglutarate. L-Glutamate + NADP+ + H2O <=> 2-Oxoglutarate + Ammonia + NADPH + H+ (R00248, EC 1.4.1.13, 1.4.1.3). Catalysed by glutamate dehydrogenase (NAD(P)+): SNE26_13405; glutamate synthase (NADPH) large chain: gltB (SNE26_04705); glutamate synthase (NADPH) small chain: SNE26_04700.
- L-Glutamine + 2-Oxoglutarate => L-Glutamate. 2 L-Glutamate + NADP+ <=> L-Glutamine + 2-Oxoglutarate + NADPH + H+ (R00114, EC 1.4.1.13). Catalysed by glutamate synthase (NADPH) large chain: gltB; glutamate synthase (NADPH) small chain: SNE26_04700.
- L-Glutamate => L-Glutamine. ATP + L-Glutamate + Ammonia <=> ADP + Orthophosphate + L-Glutamine (R00253, EC 6.3.1.2). Catalysed by glutamine synthetase: SNE26_03340, SNE26_04130, SNE26_04140.
- L-Glutamine => Ammonia + L-Glutamate. L-Glutamine + H2O <=> L-Glutamate + Ammonia (R00256, EC 3.5.1.2, 6.3.5.5). Catalysed by carbamoyl-phosphate synthase large subunit: SNE26_15240, carB (SNE26_21330); carbamoyl-phosphate synthase small subunit: carA (SNE26_18120); phosphoribosylformylglycinamidine synthase subunit PurQ / glutaminase: purQ (SNE26_27295).
- L-Glutamine => Carbamoyl phosphate. 2 ATP + L-Glutamine + HCO3- + H2O <=> 2 ADP + Orthophosphate + L-Glutamate + Carbamoyl phosphate (R00575, EC 6.3.5.5). Catalysed by carbamoyl-phosphate synthase large subunit: SNE26_15240, carB; carbamoyl-phosphate synthase small subunit: carA.
- 2-Oxoglutaramate => 2-Oxoglutarate. 2-Oxoglutaramate + H2O <=> 2-Oxoglutarate + Ammonia (R00269, EC 3.5.1.3). Catalysed by omega-amidase: SNE26_05635.
- L-Glutamine => D-Glucosamine 6-phosphate. L-Glutamine + D-Fructose 6-phosphate <=> L-Glutamate + D-Glucosamine 6-phosphate (R00768, EC 2.6.1.16). Catalysed by glutamine---fructose-6-phosphate transaminase (isomerizing): glmS (SNE26_05355), glmS (SNE26_21365).
- L-Glutamine => 5-Phosphoribosylamine. 5-Phosphoribosylamine + Diphosphate + L-Glutamate <=> L-Glutamine + 5-Phospho-alpha-D-ribose 1-diphosphate + H2O (R01072, EC 2.4.2.14). Catalysed by amidophosphoribosyltransferase: SNE26_00915.
- (S)-1-Pyrroline-5-carboxylate <=> L-Glutamate. (S)-1-Pyrroline-5-carboxylate + NAD+ + 2 H2O <=> L-Glutamate + NADH + H+ (R00707, EC 1.2.1.88). Catalysed by 1-pyrroline-5-carboxylate dehydrogenase: pruA (SNE26_28925).
- (S)-1-Pyrroline-5-carboxylate <=> L-Glutamate. (S)-1-Pyrroline-5-carboxylate + NADP+ + 2 H2O <=> L-Glutamate + NADPH + H+ (R00708, EC 1.2.1.88). Catalysed by 1-pyrroline-5-carboxylate dehydrogenase: pruA.
- Pyruvate => L-Alanine. L-Alanine + NAD+ + H2O <=> Pyruvate + Ammonia + NADH + H+ (R00396, EC 1.4.1.1). Catalysed by alanine dehydrogenase: SNE26_25140.
- 2-Oxosuccinamate => Oxaloacetate. 2-Oxosuccinamate + H2O <=> Oxaloacetate + Ammonia (R00348, EC 3.5.1.3). Catalysed by omega-amidase: SNE26_05635.
- L-Aspartate <=> Oxaloacetate. L-Aspartate + 2-Oxoglutarate <=> Oxaloacetate + L-Glutamate (R00355, EC 2.6.1.1). Catalysed by aspartate aminotransferase: SNE26_04000, SNE26_07760, SNE26_20820.
- L-Aspartate => Oxaloacetate. L-Aspartate + H2O + Oxygen <=> Oxaloacetate + Ammonia + Hydrogen peroxide (R00357, EC 1.4.3.16). Catalysed by L-aspartate oxidase: nadB (SNE26_23285).
- L-Asparagine => L-Aspartate. L-Asparagine + H2O <=> L-Aspartate + Ammonia (R00485, EC 3.5.1.1). Catalysed by L-asparaginase: SNE26_26725; L-asparaginase / beta-aspartyl-peptidase: SNE26_20050.
- L-Aspartate <=> L-Asparagine. ATP + L-Aspartate + L-Glutamine + H2O <=> AMP + Diphosphate + L-Asparagine + L-Glutamate (R00578, EC 6.3.5.4). Catalysed by asparagine synthase (glutamine-hydrolysing): asnB (SNE26_05285), asnB (SNE26_20125).
- L-Aspartate => N6-(1,2-Dicarboxyethyl)-AMP. GTP + IMP + L-Aspartate <=> GDP + Orthophosphate + N6-(1,2-Dicarboxyethyl)-AMP (R01135, EC 6.3.4.4). Catalysed by adenylosuccinate synthase: SNE26_01080.
- N6-(1,2-Dicarboxyethyl)-AMP => Fumarate. N6-(1,2-Dicarboxyethyl)-AMP <=> Fumarate + AMP (R01083, EC 4.3.2.2). Catalysed by adenylosuccinate lyase: purB (SNE26_11060).
- L-Aspartate => N-Carbamoyl-L-aspartate. Carbamoyl phosphate + L-Aspartate <=> Orthophosphate + N-Carbamoyl-L-aspartate (R01397, EC 2.1.3.2). Catalysed by aspartate carbamoyltransferase catalytic subunit: SNE26_01895.
- L-Aspartate => N-(L-Arginino)succinate. ATP + L-Citrulline + L-Aspartate <=> AMP + Diphosphate + N-(L-Arginino)succinate (R01954, EC 6.3.4.5). Catalysed by argininosuccinate synthase: argG (SNE26_06170).
- N-(L-Arginino)succinate => Fumarate. N-(L-Arginino)succinate <=> Fumarate + L-Arginine (R01086, EC 4.3.2.1). Catalysed by argininosuccinate lyase: argH (SNE26_01500).
